Organism: Marchantia polymorpha
Source: MapMan bin assignment (MapMan store resource 538)

Phospholipid transverse translocation (9):
mapoly0005s0144, mapoly0009s0074, mapoly0020s0104, mapoly0020s0113, mapoly0026s0031, mapoly0041s0072, mapoly0053s0006, mapoly0086s0023, mapoly0152s0029

TGD importer complex (3):
mapoly0204s0010, mapoly0149s0025, mapoly0038s0049

Cofactor (1):
mapoly0061s0117

Long-chain acyl-CoA synthetase (1):
mapoly0002s0259

MapMan bin: Lipid metabolism > lipid trafficking > endoplasmic reticulum-plastid lipid transfer
Identifier: 5.7.3
Parent bin: Lipid metabolism > lipid trafficking
Child terms with annotated genes: Lipid metabolism > lipid trafficking > endoplasmic reticulum-plastid lipid transfer > phospholipid transverse translocation (9); Lipid metabolism > lipid trafficking > endoplasmic reticulum-plastid lipid transfer > TGD lipid importer complex (3); Lipid metabolism > lipid trafficking > endoplasmic reticulum-plastid lipid transfer > lipid trafficking cofactor (TGD5) (1); Lipid metabolism > lipid trafficking > endoplasmic reticulum-plastid lipid transfer > long-chain acyl-CoA synthetase (LACS9) (1)
